Pathway: Glycerophospholipid metabolism - Pempheris klunzingeri
KEGG pathway pklu00564
Organism: Pempheris klunzingeri (Eukaryotes > Animals > Fishes > other Teleostei)
Genes are placed on KEGG's reference pathway by orthology. The organism may not use every step.
Only part of this genome's gene assignments is listed here.
Class: Metabolism > Lipid metabolism

Phosphatidylcholine (PC) biosynthesis, choline => PC (module M00090, complete in this genome):
1) Choline => Choline phosphate. ATP + Choline <=> ADP + Choline phosphate (R01021, EC 2.7.1.32). Catalysed by choline/ethanolamine kinase: chkb (139201377), chka (139201418).
2) Choline phosphate => CDP-choline. CTP + Choline phosphate <=> Diphosphate + CDP-choline (R01890, EC 2.7.7.15). Catalysed by choline-phosphate cytidylyltransferase: 139212941, pcyt1aa (139214423), 139220843.
3) CDP-choline => Phosphatidylcholine. CDP-choline + 1,2-Diacyl-sn-glycerol <=> CMP + Phosphatidylcholine (R01321, EC 2.7.8.2). Catalysed by choline/ethanolamine phosphotransferase: cept1b (139216869).

Phosphatidylcholine (PC) biosynthesis, PE => PC (module M00091, complete in this genome):
1) Phosphatidylethanolamine => Phosphatidyl-N-methylethanolamine. S-Adenosyl-L-methionine + Phosphatidylethanolamine <=> S-Adenosyl-L-homocysteine + Phosphatidyl-N-methylethanolamine (R02056, EC 2.1.1.17). Catalysed by phosphatidylethanolamine/phosphatidyl-N-methylethanolamine N-methyltransferase: pemt (139219911).
2) Phosphatidyl-N-methylethanolamine => Phosphatidyl-N-dimethylethanolamine. S-Adenosyl-L-methionine + Phosphatidyl-N-methylethanolamine <=> S-Adenosyl-L-homocysteine + Phosphatidyl-N-dimethylethanolamine (R03424, EC 2.1.1.71). Catalysed by phosphatidylethanolamine/phosphatidyl-N-methylethanolamine N-methyltransferase: pemt.
3) Phosphatidyl-N-dimethylethanolamine => Phosphatidylcholine. S-Adenosyl-L-methionine + Phosphatidyl-N-dimethylethanolamine <=> S-Adenosyl-L-homocysteine + Phosphatidylcholine (R01320, EC 2.1.1.71). Catalysed by phosphatidylethanolamine/phosphatidyl-N-methylethanolamine N-methyltransferase: pemt.

Phosphatidylethanolamine (PE) biosynthesis, ethanolamine => PE (module M00092, complete in this genome):
1) Ethanolamine => Ethanolamine phosphate. ATP + Ethanolamine <=> ADP + Ethanolamine phosphate (R01468, EC 2.7.1.82). Catalysed by ethanolamine kinase: 139201816, etnk2 (139212404), etnk1 (139221974); choline/ethanolamine kinase: chkb, chka.
2) Ethanolamine phosphate => CDP-ethanolamine. CTP + Ethanolamine phosphate <=> Diphosphate + CDP-ethanolamine (R02038, EC 2.7.7.14). Catalysed by ethanolamine-phosphate cytidylyltransferase: pcyt2 (139199472), 139216494.
3) CDP-ethanolamine => Phosphatidylethanolamine. CDP-ethanolamine + 1,2-Diacyl-sn-glycerol <=> CMP + Phosphatidylethanolamine (R02057, EC 2.7.8.1). Catalysed by ethanolaminephosphotransferase: selenoi (139217900); choline/ethanolamine phosphotransferase: cept1b.

Further reactions:
  Phosphatidylserine => Phosphatidylethanolamine. Phosphatidylserine <=> Phosphatidylethanolamine + CO2 (R02055, EC 4.1.1.65). Catalysed by phosphatidylserine decarboxylase: pisd (139218744).
  Choline => Acetylcholine. Acetyl-CoA + Choline <=> CoA + Acetylcholine (R01023, EC 2.3.1.6). Catalysed by choline O-acetyltransferase: chata (139211295), 139220240.
  Acetylcholine => Choline. Acetylcholine + H2O <=> Choline + Acetate (R01026, EC 3.1.1.7). Catalysed by acetylcholinesterase: ache (139223324).
  Choline phosphate => Choline. Choline phosphate + H2O <=> Choline + Orthophosphate (R06871, EC 3.1.3.75). Catalysed by phosphoethanolamine/phosphocholine phosphatase: phospho1 (139217305), 139220410.
  Phosphatidylcholine => Phosphatidate. Phosphatidylcholine + H2O <=> Phosphatidate + Choline (R01310, EC 3.1.4.4). Catalysed by phospholipase D1/2: pld1a (139211680), pld2 (139212968), pld1b (139220850); phospholipase D3/4: pld3 (139199887), pld7 (139207448), 139211984.
  Phosphatidate => 1,2-Diacyl-sn-glycerol. Phosphatidate + H2O <=> 1,2-Diacyl-sn-glycerol + Orthophosphate (R02239, EC 3.1.3.4). Catalysed by phospholipid phosphatase: 139198913, plpp3 (139202987), plpp2b (139203012), 139203795, 139211753, ppap2d (139216481), plpp1a (139218422); phosphatidate phosphatase LPIN: 139210163, lpin2 (139214018), lpin1a (139215618), lpin1b (139217828), 139220817; diacylglycerol diphosphate phosphatase / phosphatidate phosphatase: plpp5 (139204063), plpp4 (139211066).
  Phosphatidylcholine => 1-Acyl-sn-glycero-3-phosphocholine. Phosphatidylcholine + H2O <=> 1-Acyl-sn-glycero-3-phosphocholine + Fatty acid (R01315, EC 3.1.1.4). Catalysed by secretory phospholipase A2: 139198995, pla2g1b (139203523), 139204307, pla2g12b (139211270), pla2g10 (139217258), 139218984, pla2g3 (139219256), pla2g12a (139224083); phospholipase B1, membrane-associated: 139212079; cytosolic phospholipase A2: pla2g4ab (139202780), 139216305; calcium-independent phospholipase A2: pla2g6 (139199216).
  1-Acyl-sn-glycero-3-phosphocholine => Phosphatidylcholine. Acyl-CoA + 1-Acyl-sn-glycero-3-phosphocholine <=> CoA + Phosphatidylcholine (R01318, EC 2.3.1.23). Catalysed by lysophosphatidylcholine acyltransferase / lyso-PAF acetyltransferase: lpcat2 (139203326), 139205163, lpcat1 (139215722); lysophospholipid acyltransferase: lpcat4 (139222674); lysophospholipid acyltransferase 5: lpcat3 (139204761).
  Phosphatidylcholine => 1-Acyl-sn-glycero-3-phosphocholine. Phosphatidylcholine + Sterol <=> 1-Acyl-sn-glycero-3-phosphocholine + Steryl ester (R02114, EC 2.3.1.43). Catalysed by lecithin-cholesterol acyltransferase: lcat (139201617).
  1-Acyl-sn-glycero-3-phosphocholine => sn-Glycero-3-phosphocholine. 1-Acyl-sn-glycero-3-phosphocholine + H2O <=> sn-Glycero-3-phosphocholine + Fatty acid (R02746, EC 3.1.1.5). Catalysed by lysophospholipase III: pla2g15 (139201608); phospholipase B1, membrane-associated: 139212079; lysophospholipid hydrolase: pnpla6 (139199459), pnpla7b (139203689), pnpla7a (139218487).
  sn-Glycero-3-phosphocholine => sn-Glycerol 3-phosphate + Choline. sn-Glycero-3-phosphocholine + H2O <=> Choline + sn-Glycerol 3-phosphate (R01030, EC 3.1.4.2). Catalysed by glycerophosphocholine phosphodiesterase GPCPD1: gpcpd1 (139217677); glycerophosphocholine phosphodiesterase: gdpd5b (139199559).
  sn-Glycerol 3-phosphate <=> Glycerone phosphate. sn-Glycerol 3-phosphate + NAD+ <=> Glycerone phosphate + NADH + H+ (R00842, EC 1.1.1.8). Catalysed by glycerol-3-phosphate dehydrogenase (NAD+): gpd1l (139205042), 139210051, gpd1b (139215613), gpd1c (139223476).
  Glycerone phosphate => Acylglycerone phosphate. Acyl-CoA + Glycerone phosphate <=> CoA + Acylglycerone phosphate (R01013, EC 2.3.1.42). Catalysed by glyceronephosphate O-acyltransferase: gnpat (139217725), gnpat2 (139217829).
  1-Acyl-sn-glycerol 3-phosphate => Phosphatidate. Phosphatidate + CoA <=> 1-Acyl-sn-glycerol 3-phosphate + Acyl-CoA (R02241, EC 2.3.1.51). Catalysed by lysophosphatidate acyltransferase: agpat2 (139219287); lysocardiolipin and lysophospholipid acyltransferase: lclat1 (139212343); lysophospholipid acyltransferase 1/2: mboat1 (139204951), mboat2a (139212273), mboat2b (139218255); lysophosphatidic acid acyltransferase / lysophosphatidylinositol acyltransferase: agpat3 (139208248), agpat4 (139210958); lysophosphatidiate acyltransferase: agpat5 (139210531).
  sn-Glycerol 3-phosphate <=> Glycerone phosphate. sn-Glycerol 3-phosphate + FAD <=> Glycerone phosphate + FADH2 (R00848, EC 1.1.5.3). Catalysed by glycerol-3-phosphate dehydrogenase: gpd2 (139223598).
  sn-Glycerol 3-phosphate => 1-Acyl-sn-glycerol 3-phosphate. sn-Glycerol 3-phosphate + Acyl-CoA <=> 1-Acyl-sn-glycerol 3-phosphate + CoA (R00851, EC 2.3.1.15). Catalysed by glycerol-3-phosphate O-acyltransferase 1/2: gpat2 (139204429), gpam (139219442).
  CDP-glycerol => sn-Glycerol 3-phosphate. CDP-glycerol + H2O <=> CMP + sn-Glycerol 3-phosphate (R00855, EC 3.6.1.16). Catalysed by manganese-dependent ADP-ribose/CDP-alcohol diphosphatase: adprm (139219948).
  Phosphatidylcholine => Phosphatidylserine. Phosphatidylcholine + L-Serine <=> Phosphatidylserine + Choline (R07377). Catalysed by phosphatidylserine synthase 1: ptdss1a (139205056), ptdss1b (139215457).
  2-Acyl-sn-glycero-3-phosphocholine => sn-Glycero-3-phosphocholine. 2-Acyl-sn-glycero-3-phosphocholine + H2O <=> sn-Glycero-3-phosphocholine + Fatty acid (R02747, EC 3.1.1.5). Catalysed by lysophospholipase II: lypla2 (139215552); phospholipase B1, membrane-associated: 139212079; lysophospholipid hydrolase: pnpla6, pnpla7b, pnpla7a.
  Phosphatidylethanolamine => Phosphatidate. Phosphatidylethanolamine + H2O <=> Ethanolamine + Phosphatidate (R02051, EC 3.1.4.4). Catalysed by phospholipase D1/2: pld1a, pld2, pld1b; phospholipase D3/4: pld3, pld7, 139211984.
  Phosphatidylethanolamine => Ethanolamine phosphate + 1,2-Diacyl-sn-glycerol. Phosphatidylethanolamine + H2O <=> 1,2-Diacyl-sn-glycerol + Ethanolamine phosphate (R02052, EC 3.1.4.62). Catalysed by sphingomyelin synthase / ceramide phosphoethanolamine synthase / phosphatidylethanolamine phospholipase C: sgms1a (139210934), 139222507, sgms2a (139225634); ceramide phosphoethanolamine synthase / phosphatidylethanolamine phospholipase C: 139219723.
  Ethanolamine phosphate => Acetaldehyde. Ethanolamine phosphate + H2O <=> Acetaldehyde + Ammonia + Orthophosphate (R00748, EC 4.2.3.2). Catalysed by ethanolamine-phosphate phospho-lyase: etnppl (139222711).
  Ethanolamine phosphate => Ethanolamine. Ethanolamine phosphate + H2O <=> Ethanolamine + Orthophosphate (R06870, EC 3.1.3.75). Catalysed by phosphoethanolamine/phosphocholine phosphatase: phospho1, 139220410.
  Phosphatidylethanolamine => 1-Acyl-sn-glycero-3-phosphoethanolamine. Phosphatidylethanolamine + H2O <=> 1-Acyl-sn-glycero-3-phosphoethanolamine + Fatty acid (R02053, EC 3.1.1.4). Catalysed by secretory phospholipase A2: 139198995, pla2g1b, 139204307, pla2g12b, pla2g10, 139218984, pla2g3, pla2g12a; phospholipase B1, membrane-associated: 139212079; cytosolic phospholipase A2: pla2g4ab, 139216305; calcium-independent phospholipase A2: pla2g6.
  1-Acyl-sn-glycero-3-phosphoethanolamine => sn-Glycero-3-phosphoethanolamine. 1-Acyl-sn-glycero-3-phosphoethanolamine + H2O <=> Fatty acid + sn-Glycero-3-phosphoethanolamine (R03416, EC 3.1.1.5). Catalysed by phospholipase B1, membrane-associated: 139212079; lysophospholipid hydrolase: pnpla6, pnpla7b, pnpla7a.
  sn-Glycero-3-phosphoethanolamine => Ethanolamine + sn-Glycerol 3-phosphate. sn-Glycero-3-phosphoethanolamine + H2O <=> Ethanolamine + sn-Glycerol 3-phosphate (R01470, EC 3.1.4.2). Catalysed by glycerophosphocholine phosphodiesterase GPCPD1: gpcpd1; glycerophosphocholine phosphodiesterase: gdpd5b.
  1-Acyl-sn-glycero-3-phosphoethanolamine => Phosphatidylethanolamine. Phosphatidylethanolamine + CoA <=> 1-Acyl-sn-glycero-3-phosphoethanolamine + Acyl-CoA (R04480, EC 2.3.1.23). Catalysed by lysophospholipid acyltransferase: lpcat4; lysophospholipid acyltransferase 5: lpcat3; lysophospholipid acyltransferase 1/2: mboat1, mboat2a, mboat2b.
  2-Acyl-sn-glycero-3-phosphoethanolamine => sn-Glycero-3-phosphoethanolamine. 2-Acyl-sn-glycero-3-phosphoethanolamine + H2O <=> Fatty acid + sn-Glycero-3-phosphoethanolamine (R03417, EC 3.1.1.5). Catalysed by lysophospholipase II: lypla2; phospholipase B1, membrane-associated: 139212079; lysophospholipid hydrolase: pnpla6, pnpla7b, pnpla7a.
  Phosphatidylethanolamine => Phosphatidylserine. Phosphatidylethanolamine + L-Serine <=> Phosphatidylserine + Ethanolamine (R07376, EC 2.7.8.29). Catalysed by phosphatidylserine synthase 2: ptdss2 (139202065).
  CDP-diacylglycerol => Phosphatidylglycerophosphate. CDP-diacylglycerol + sn-Glycerol 3-phosphate <=> CMP + Phosphatidylglycerophosphate (R01801, EC 2.7.8.5). Catalysed by CDP-diacylglycerol---glycerol-3-phosphate 3-phosphatidyltransferase: 139219969.
  CDP-diacylglycerol + Phosphatidylglycerol => Cardiolipin. Phosphatidylglycerol + CDP-diacylglycerol <=> Cardiolipin + CMP (R02030, EC 2.7.8.41). Catalysed by cardiolipin synthase (CMP-forming): crls1 (139211265).
  Monolysocardiolipin => Cardiolipin. Acyl-CoA + Monolysocardiolipin <=> CoA + Cardiolipin (R09037, EC 2.3.1.-). Catalysed by monolysocardiolipin acyltransferase: tafazzin (139209671); lysocardiolipin and lysophospholipid acyltransferase: lclat1.
  CDP-diacylglycerol => 1-Phosphatidyl-D-myo-inositol. CDP-diacylglycerol + myo-Inositol <=> CMP + 1-Phosphatidyl-D-myo-inositol (R01802, EC 2.7.8.11). Catalysed by CDP-diacylglycerol--inositol 3-phosphatidyltransferase: cdipt (139217200).
  1-Acylglycerophosphoinositol => 1-Phosphatidyl-D-myo-inositol. Acyl-CoA + 1-Acylglycerophosphoinositol <=> CoA + 1-Phosphatidyl-D-myo-inositol (R09034, EC 2.3.1.-). Catalysed by lysocardiolipin and lysophospholipid acyltransferase: lclat1; lysophospholipid acyltransferase 7: mboat7 (139205822); lysophosphatidic acid acyltransferase / lysophosphatidylinositol acyltransferase: agpat3, agpat4.
  1-Acyl-sn-glycero-3-phosphoserine => Phosphatidylserine. Acyl-CoA + 1-Acyl-sn-glycero-3-phosphoserine <=> CoA + Phosphatidylserine (R09035, EC 2.3.1.-). Catalysed by lysophospholipid acyltransferase: lpcat4; lysophospholipid acyltransferase 5: lpcat3; lysophospholipid acyltransferase 1/2: mboat1, mboat2a, mboat2b.
  1-Acyl-sn-glycero-3-phosphoglycerol => Phosphatidylglycerol. Acyl-CoA + 1-Acyl-sn-glycero-3-phosphoglycerol <=> CoA + Phosphatidylglycerol (R09036, EC 2.3.1.-). Catalysed by lysophosphatidylcholine acyltransferase / lyso-PAF acetyltransferase: lpcat2, 139205163, lpcat1; lysophospholipid acyltransferase: lpcat4; lysocardiolipin and lysophospholipid acyltransferase: lclat1; lysophosphatidylglycerol acyltransferase 1: lpgat1 (139217918).

Modules complete in this genome:
  Phosphatidylcholine (PC) biosynthesis, choline => PC (M00090)
  Phosphatidylcholine (PC) biosynthesis, PE => PC (M00091)
  Phosphatidylethanolamine (PE) biosynthesis, ethanolamine => PE (M00092)
